A KEGG organism pathway
Organism: Methylobacterium nodulans (Prokaryotes > Bacteria > Alphaproteobacteria > Methylobacterium)
Genes are placed on KEGG's reference pathway by orthology. The organism may not use every step.

Reactions
* L-Aspartate => 4-Phospho-L-aspartate. ATP + L-Aspartate <=> ADP + 4-Phospho-L-aspartate (R00480, EC 2.7.2.4). Catalysed by aspartate kinase: Mnod_0110.
* Sulfate => Adenylyl sulfate. ATP + Sulfate <=> Diphosphate + Adenylyl sulfate (R00529, EC 2.7.7.4). Catalysed by sulfate adenylyltransferase subunit 1: Mnod_1799; sulfate adenylyltransferase subunit 2: Mnod_1800.
* Pyruvate + L-Aspartate 4-semialdehyde => (2S,4S)-4-Hydroxy-2,3,4,5-tetrahydrodipicolinate. L-Aspartate 4-semialdehyde + Pyruvate <=> (2S,4S)-4-Hydroxy-2,3,4,5-tetrahydrodipicolinate + H2O (R10147, EC 4.3.3.7). Catalysed by 4-hydroxy-tetrahydrodipicolinate synthase: Mnod_7578, Mnod_5643, Mnod_6692, Mnod_3972, Mnod_1463, Mnod_1484, Mnod_8494, Mnod_4989, Mnod_5022, Mnod_3930, Mnod_3957, Mnod_4039, Mnod_8129, Mnod_7712.
* (2S,4S)-4-Hydroxy-2,3,4,5-tetrahydrodipicolinate => 2,3,4,5-Tetrahydrodipicolinate. 2,3,4,5-Tetrahydrodipicolinate + NAD+ + H2O <=> (2S,4S)-4-Hydroxy-2,3,4,5-tetrahydrodipicolinate + NADH + H+ (R04198, EC 1.17.1.8). Catalysed by 4-hydroxy-tetrahydrodipicolinate reductase: Mnod_0445.
* (2S,4S)-4-Hydroxy-2,3,4,5-tetrahydrodipicolinate => 2,3,4,5-Tetrahydrodipicolinate. 2,3,4,5-Tetrahydrodipicolinate + NADP+ + H2O <=> (2S,4S)-4-Hydroxy-2,3,4,5-tetrahydrodipicolinate + NADPH + H+ (R04199, EC 1.17.1.8). Catalysed by 4-hydroxy-tetrahydrodipicolinate reductase: Mnod_0445.

Other genes on the map
* Mnod_0238: aspartate-semialdehyde dehydrogenase [K00133; EC 1.2.1.11]

Compounds on the reference map, across all species
S-Adenosyl-L-methionine; Pyruvate; L-Aspartate; Sulfate; L-Arginine; L-Serine; L-Tyrosine; L-Threonine; Adenylyl sulfate; L-Aspartate 4-semialdehyde; Isonocardicin A; 3-(4-Hydroxyphenyl)pyruvate; Nocardicin E; Nocardicin A; 4-Phospho-L-aspartate; (S)-4-Hydroxymandelate; 4-Hydroxyphenylglyoxylate; 2,3,4,5-Tetrahydrodipicolinate; N-Acetyl-L-2-amino-6-oxopimelate; L-4-Hydroxyphenylglycine; SQ 26180; Nocardicin C; Isonocardicin C; Nocardicin G; (2S,4S)-4-Hydroxy-2,3,4,5-tetrahydrodipicolinate; C20911; C20912; C20913; C20914; C20915; C20916; Tabtoxin; Tabtoxinine-beta-lactam; Isotabtoxin; Tabtoxinine-delta-lactam; N1-Acetyl-tabtoxinine-beta-lactam; Sulfazecin; MM 42842; 3alpha-Hydroxy-3-aminoacylmonobactamic acid

The pathway described above: Monobactam biosynthesis - Methylobacterium nodulans
KEGG pathway mno00261
Class: Metabolism > Biosynthesis of other secondary metabolites

Monobactams are beta-lactam antibiotics containing a monocyclic beta-lactam nucleus, which is structurally different from penicillin and cephalosporin core structures with another fused ring. This diagram shows biosynthesis of nocardicin A, a naturally occurring monobactam, via the pentapeptide formed by condensation of L-4-hydroxyphenylglycine (L-pHPG), L-arginine and L-serine. Other naturally occurring monobactams are also shown but the biosynthetic pathway is not yet fully characterized. Sulfazecin and other 3-aminomonobactamic acid derivatives are derived from serine or threonine, and tabtoxinine-beta-lactam is a phytotoxin. Aztreonam, a synthetic monobactam originally isolated as SQ 26,180 from Chromobacterium violaceum, is the first clinically used monobactam.

Related pathways
* Alanine, aspartate and glutamate metabolism; Glycine, serine and threonine metabolism; Lysine biosynthesis; Phenylalanine, tyrosine and tryptophan biosynthesis
